A KEGG organism pathway
Organism: Pteropus vampyrus (large flying fox) (Eukaryotes > Animals > Mammals > Chiroptera)
Projected from a reference pathway through KEGG orthologs, so not all of it need apply to this organism.

## Interactions and regulation (reference wiring, genes placed by orthology)
105306557 [GSTP]/105306558 [GSTP] has lost its interaction with 2-Amino-1-methyl-6-phenylimidazo[4,5-b]pyridine.
CDKN1B has lost its interaction with the complex of CDK2 + CCNE2.
The complex of CDK2 + CCNE2 phosphorylates RB1.
PTEN has lost its interaction with Phosphatidylinositol-3,4,5-trisphosphate.
NKX3-1 has lost its interaction with AKT3/AKT1/105300159 [AKT].
AKT3/AKT1/105300159 [AKT] activates MDM2, CHUK/IKBKB/IKBKG and MTOR by phosphorylation.
AKT3/AKT1/105300159 [AKT] inhibits CASP9, BAD, FOXO1, CDKN1A, CDKN1B and GSK3B by phosphorylation.
CHUK/IKBKB/IKBKG phosphorylates NFKBIA.
MDM2 inhibits TP53.
GSK3B inhibits ATF4 group (ATF4, CREB1, CREB3L1, CREB3L2, CREB3L4, CREB3, CREB3L3, 105293217 [CREB5]) and CTNNB1 by phosphorylation.
ATF4 group inhibits EP300/CREBBP.
EP300/CREBBP has lost its interaction with TP53.
CTNNB1 inhibits EP300/CREBBP.
CTNNB1 activates TCF7 group (TCF7, TCF7L1, TCF7L2, LEF1).
TCF7 group induces expression of 105307128 [CCND1].
E2F1/E2F2/E2F3 dissociates from RB1.
EGF group (EGF, PDGFA, PDGFB, PDGFC, PDGFD, IGF1, TGFA) activates FGFR1 group (FGFR1, PDGFRA, ERBB2, INSRR, IGF1R, PDGFRB, FGFR2, 105306141 [EGFR]).
FGFR1 group activates PIK3CD group (PIK3CD, PIK3CA, PIK3CB, PIK3R2, PIK3R1, 105297140 [PIK3R1_2_3]) and GRB2.
PIK3CD group activates PDPK1 and AKT3/AKT1/105300159 [AKT] via Phosphatidylinositol-3,4,5-trisphosphate.
PDPK1 activates AKT3/AKT1/105300159 [AKT] by phosphorylation.
GRB2 activates SOS1/SOS2.
SOS1/SOS2 activates HRAS/KRAS/NRAS.
HRAS/KRAS/NRAS activates BRAF/RAF1/ARAF.
BRAF/RAF1/ARAF activates MAP2K1/MAP2K2 by phosphorylation.
MAP2K1/MAP2K2 activates MAPK1/MAPK3 by phosphorylation.
MAPK1/MAPK3 acts indirectly on AR.
NFKB1/RELA dissociates from NFKBIA.
NFKB1/RELA induces expression of BCL2.
Dihydrotestosterone activates the complex of AR + HSP90AB1/HSP90AA1/HSP90B1.
The complex of AR + HSP90AB1/HSP90AA1/HSP90B1 activates AR.
Testosterone activates the complex of AR + HSP90AB1/HSP90AA1/HSP90B1.
Progesterone/Flutamide/Estradiol-17beta activates the complex of AR + HSP90AB1/HSP90AA1/HSP90B1.

## Genes
CDKN1A (105288383): cyclin-dependent kinase inhibitor 1 [K06625]
HSP90AB1 (105288497): heat shock protein HSP 90-beta [K04079]
SPINT1 (105288645): kunitz-type protease inhibitor 1 [K15619]
PLAU (105288867): urokinase-type plasminogen activator [K01348; EC 3.4.21.73]
MAPK1 (105289326): mitogen-activated protein kinase 1 isoform X2 [K04371; EC 2.7.11.24]
GRM1 (105289441): metabotropic glutamate receptor 1 isoform X1 [K04603]
CREB3L1 (105290070): cyclic AMP-responsive element-binding protein 3-like protein 1 isoform X1 [K09048]
IGF1R (105290270): insulin-like growth factor 1 receptor [K05087; EC 2.7.10.1]
CTNNB1 (105290328): catenin beta-1 [K02105]
E2F2 (105290449): transcription factor E2F2 isoform X1 [K09389]
TP53 (105291226): cellular tumor antigen p53 isoform X1 [K04451]
FGFR2 (105291441): fibroblast growth factor receptor 2 isoform X1 [K05093; EC 2.7.10.1]
TCF7L2 (105291480): transcription factor 7-like 2 isoform X8 [K04491]
CREB3L2 (105291624): cyclic AMP-responsive element-binding protein 3-like protein 2 [K09048]
BRAF (105291659): serine/threonine-protein kinase B-raf isoform X1 [K04365; EC 2.7.11.1]
SLC46A1 (105291925): proton-coupled folate transporter [K14613]
PDGFC (105292199): platelet-derived growth factor C isoform X1 [K05450]
BCL2 (105292717): apoptosis regulator Bcl-2 isoform X2 [K02161]
SOS1 (105292949): son of sevenless homolog 1 isoform X1 [K03099]
LEF1 (105293004): lymphoid enhancer-binding factor 1 isoform X1 [K04492]
NFKB1 (105293029): nuclear factor NF-kappa-B p105 subunit isoform X1 [K02580]
EGF (105293045): LOW QUALITY PROTEIN: pro-epidermal growth factor [K04357]
PTEN (105293112): phosphatidylinositol 3,4,5-trisphosphate 3-phosphatase and dual-specificity protein phosphatase PTEN isoform X2 [K01110; EC 3.1.3.16, 3.1.3.48, 3.1.3.67]
105293217: cyclic AMP-responsive element-binding protein 5 [K09047]
GRB2 (105293353): growth factor receptor-bound protein 2 isoform X1 [K04364]
TCF7 (105293567): transcription factor 7 isoform X2 [K02620]
PDGFRA (105293808): platelet-derived growth factor receptor alpha [K04363; EC 2.7.10.1]
E2F3 (105293923): transcription factor E2F3 isoform X1 [K06620]
KRAS (105294059): GTPase KRas isoform X2 [K07827]
FOLH1B (105294194): putative N-acetylated-alpha-linked acidic dipeptidase isoform X1 [K14592; EC 3.4.17.21]
GRM5 (105294211): metabotropic glutamate receptor 5 [K04604]
CASP9 (105294412): caspase-9 [K04399; EC 3.4.22.62]
MTOR (105294429): serine/threonine-protein kinase mTOR [K07203; EC 2.7.11.1]
PDGFA (105294593): platelet-derived growth factor subunit A [K04359]
TGFA (105295757): protransforming growth factor alpha isoform X1 [K08774]
INSRR (105296333): insulin receptor-related protein [K05086; EC 2.7.10.1]
CREB3L4 (105296460): cyclic AMP-responsive element-binding protein 3-like protein 4 [K09048]
NRAS (105296550): GTPase NRas isoform X1 [K07828]
PIK3R2 (105296605): phosphatidylinositol 3-kinase regulatory subunit beta [K02649]
105297140: phosphatidylinositol 3-kinase regulatory subunit gamma isoform X1 [K02649]
PDGFD (105297442): platelet-derived growth factor D isoform X1 [K05450]
105297467: LOW QUALITY PROTEIN: stromelysin-1 [K01394; EC 3.4.24.17]
BAD (105297848): bcl2-associated agonist of cell death [K02158]
RELA (105297999): transcription factor p65 [K04735]
EP300 (105298051): histone acetyltransferase p300 isoform X1 [K04498; EC 2.3.1.48]
ATF4 (105298070): cyclic AMP-dependent transcription factor ATF-4 [K04374]
PDGFB (105298078): platelet-derived growth factor subunit B isoform X1 [K17386]
MMP9 (105298192): matrix metalloproteinase-9 [K01403; EC 3.4.24.35]
ZEB1 (105298312): zinc finger E-box-binding homeobox 1 isoform X1 [K09299]
CREB1 (105298404): cyclic AMP-responsive element-binding protein 1 isoform X1 [K05870]
TCF7L1 (105298541): transcription factor 7-like 1 isoform X1 [K04490]
AKT3 (105298702): RAC-gamma serine/threonine-protein kinase isoform X1 [K04456; EC 2.7.11.1]
IL1R2 (105298726): interleukin-1 receptor type 2 isoform X1 [K04387]
FOXO1 (105298901): forkhead box protein O1 [K07201]
RAF1 (105299021): RAF proto-oncogene serine/threonine-protein kinase isoform X1 [K04366; EC 2.7.11.1]
SRD5A2 (105299142): 3-oxo-5-alpha-steroid 4-dehydrogenase 2 [K12344; EC 1.3.1.22]
HSP90AA1 (105299280): heat shock protein HSP 90-alpha [K04079]
PIK3R1 (105299371): phosphatidylinositol 3-kinase regulatory subunit alpha isoform X3 [K02649]
PDGFRB (105299436): platelet-derived growth factor receptor beta isoform X1 [K05089; EC 2.7.10.1]
AR (105299625): LOW QUALITY PROTEIN: androgen receptor [K08557]
RB1 (105300023): retinoblastoma-associated protein [K06618]
105300159: RAC-beta serine/threonine-protein kinase isoform X2 [K04456; EC 2.7.11.1]
FGFR1 (105300315): fibroblast growth factor receptor 1 isoform X1 [K04362; EC 2.7.10.1]
PLAT (105300517): tissue-type plasminogen activator [K01343; EC 3.4.21.68]
TMPRSS2 (105300585): transmembrane protease serine 2 [K09633; EC 3.4.21.122]
IKBKB (105301022): inhibitor of nuclear factor kappa-B kinase subunit beta [K07209; EC 2.7.11.10]
GSK3B (105301304): glycogen synthase kinase-3 beta isoform X1 [K03083; EC 2.7.11.26]
MDM2 (105301329): E3 ubiquitin-protein ligase Mdm2 [K06643; EC 2.3.2.27]
IKBKG (105302532): NF-kappa-B essential modulator [K07210]
CDK2 (105302600): cyclin-dependent kinase 2 isoform X1 [K02206; EC 2.7.11.22]
CDKN1B (105302792): cyclin-dependent kinase inhibitor 1B [K06624]
CREBBP (105303098): CREB-binding protein [K04498; EC 2.3.1.48]
PDPK1 (105303144): 3-phosphoinositide-dependent protein kinase 1 [K06276; EC 2.7.11.1]
NFKBIA (105303182): NF-kappa-B inhibitor alpha [K04734]
FOLR2 (105303657): folate receptor beta [K13649]
105303658: folate receptor alpha [K13649]
105303691: folate receptor beta-like [K13649]
AKT1 (105303899): RAC-alpha serine/threonine-protein kinase [K04456; EC 2.7.11.1]
E2F1 (105304277): transcription factor E2F1 [K17454]
MAPK3 (105304566): mitogen-activated protein kinase 3 isoform X1 [K04371; EC 2.7.11.24]
CHUK (105304619): inhibitor of nuclear factor kappa-B kinase subunit alpha isoform X1 [K04467; EC 2.7.11.10]
NKX3-1 (105304705): homeobox protein Nkx-3.1 [K09348]
ERG (105305241): transcriptional regulator ERG [K09435]
ARAF (105305459): serine/threonine-protein kinase A-Raf isoform X8 [K08845; EC 2.7.11.1]
HRAS (105305933): GTPase HRas isoform X1 [K02833]
SLC19A1 (105305966): LOW QUALITY PROTEIN: folate transporter 1 [K14609]
105306141: epidermal growth factor receptor-like [K04361; EC 2.7.10.1]
CREB3 (105306466): cyclic AMP-responsive element-binding protein 3 isoform X1 [K09048]
105306557: glutathione S-transferase P-like isoform X1 [K23790; EC 2.5.1.18]
105306558: glutathione S-transferase P [K23790; EC 2.5.1.18]
MAP2K2 (105306744): dual specificity mitogen-activated protein kinase kinase 2 [K04369; EC 2.7.12.2]
CREB3L3 (105306745): cyclic AMP-responsive element-binding protein 3-like protein 3 [K09048]
ETV5 (105306821): ETS translocation variant 5 [K15593]
105307128: G1/S-specific cyclin-D1 [K04503]
PIK3CD (105307215): phosphatidylinositol 4,5-bisphosphate 3-kinase catalytic subunit delta isoform isoform X1 [K00922; EC 2.7.1.153]
ERBB2 (105307498): receptor tyrosine-protein kinase erbB-2 [K05083; EC 2.7.10.1]
PIK3CA (105307575): phosphatidylinositol 4,5-bisphosphate 3-kinase catalytic subunit alpha isoform [K00922; EC 2.7.1.153]
CCNE2 (105308799): G1/S-specific cyclin-E2 isoform X1 [K06626]
PIK3CB (105308956): phosphatidylinositol 4,5-bisphosphate 3-kinase catalytic subunit beta isoform isoform X2 [K00922; EC 2.7.1.153]
SOS2 (105309535): son of sevenless homolog 2 [K03099]
MAP2K1 (105309827): dual specificity mitogen-activated protein kinase kinase 1 isoform X1 [K04368; EC 2.7.12.2]
IGF1 (105310714): insulin-like growth factor I isoform X3 [K05459]
HSP90B1 (105310743): endoplasmin [K09487]

## Compounds on the reference map, across all species
L-Glutamate; Androstenedione; Progesterone; Folate; Testosterone; Cortisol; Cortisone; Estradiol-17beta; N-Acetyl-L-aspartate; Dehydroepiandrosterone; Dihydrotestosterone; Phosphatidylinositol-3,4,5-trisphosphate; Flutamide; N-Acetylaspartylglutamate; 2-Amino-1-methyl-6-phenylimidazo[4,5-b]pyridine

Name of this pathway: Prostate cancer - Pteropus vampyrus (large flying fox)
KEGG pathway pvp05215
Class: Human Diseases > Cancer: specific types

Prostate cancer constitutes a major health problem in Western countries. It is the most frequently diagnosed cancer among men and the second leading cause of male cancer deaths. The identification of key molecular alterations in prostate-cancer cells implicates carcinogen defenses (GSTP1), growth-factor-signaling pathways (NKX3.1, PTEN, and p27), and androgens (AR) as critical determinants of the phenotype of prostate-cancer cells. Glutathione S-transferases (GSTP1) are detoxifying enzymes. Cells of prostatic intraepithelial neoplasia, devoid of GSTP1, undergo genomic damage mediated by carcinogens. NKX3.1, PTEN, and p27 regulate the growth and survival of prostate cells in the normal prostate. Inadequate levels of PTEN and NKX3.1 lead to a reduction in p27 levels and to increased proliferation and decreased apoptosis. Androgen receptor (AR) is a transcription factor that is normally activated by its androgen ligand. During androgen withdrawal therapy, the AR signal transduction pathway also could be activated by amplification of the AR gene, by AR gene mutations, or by altered activity of AR coactivators. Through these mechanisms, tumor cells lead to the emergence of androgen-independent prostate cancer.

## Diseases
Prostate cancer (H00024)

## Related pathways
Steroid hormone biosynthesis; MAPK signaling pathway; Cytokine-cytokine receptor interaction; Cell cycle; p53 signaling pathway; PI3K-Akt signaling pathway; Apoptosis; Folate transport and metabolism; Transcriptional misregulation in cancer
